CMP-3-deoxy-D-manno-octulosonate biosynthesis in Bradyrhizobium rifense

Class: Nucleotide-sugar biosynthesis. Proteins placed by automatic annotation (unreviewed entries).

Sub-pathway: CMP-3-deoxy-D-manno-octulosonate from 3-deoxy-D-manno-octulosonate and CTP
Step 1 of 1: 3-deoxy-manno-octulosonate cytidylyltransferase (EC 2.7.7.38). Genes: kdsB (FXB40_35045, A0A5D3K764)
  3-deoxy-alpha-D-manno-oct-2-ulosonate + CTP = CMP-3-deoxy-beta-D-manno-octulosonate + diphosphate [RHEA:23448]
